Glycolysis / Gluconeogenesis - Paenibacillus kribbensis
KEGG pathway pkb00010
Organism: Paenibacillus kribbensis (Prokaryotes > Bacteria > Bacilli > Paenibacillus)
Genes are placed on KEGG's reference pathway by orthology. The organism may not use every step.
Class: Metabolism > Carbohydrate metabolism

Glycolysis is the process of converting glucose into pyruvate and generating small amounts of ATP (energy) and NADH (reducing power). It is a central pathway that produces important precursor metabolites: six-carbon compounds of glucose-6P and fructose-6P and three-carbon compounds of glycerone-P, glyceraldehyde-3P, glycerate-3P, phosphoenolpyruvate, and pyruvate. Acetyl-CoA, another important precursor metabolite, is produced by oxidative decarboxylation of pyruvate. When the enzyme genes of this pathway are examined in completely sequenced genomes, the reaction steps of three-carbon compounds from glycerone-P to pyruvate form a conserved core module, which is found in almost all organisms and which sometimes contains operon structures in bacterial genomes. Gluconeogenesis is a synthesis pathway of glucose from noncarbohydrate precursors. It is essentially a reversal of glycolysis with minor variations of alternative paths.

[Glycolysis (Embden-Meyerhof pathway), glucose => pyruvate (module M00001, complete in this genome)]
1) alpha-D-Glucose => alpha-D-Glucose 6-phosphate. ATP + alpha-D-Glucose <=> ADP + alpha-D-Glucose 6-phosphate (R01786, EC 2.7.1.2). Catalysed by glucokinase: B4V02_12535, B4V02_23275, B4V02_24355.
2) alpha-D-Glucose 6-phosphate <=> D-Fructose 6-phosphate (R13199, EC 5.3.1.9). Catalysed by glucose-6-phosphate isomerase: B4V02_18505.
3) D-Fructose 6-phosphate => D-Fructose 1,6-bisphosphate. ATP + D-Fructose 6-phosphate <=> ADP + D-Fructose 1,6-bisphosphate (R00756, EC 2.7.1.11). Catalysed by 6-phosphofructokinase 1: B4V02_16355.
4) D-Fructose 1,6-bisphosphate <=> Glycerone phosphate + D-Glyceraldehyde 3-phosphate (R01068, EC 4.1.2.13). Catalysed by fructose-bisphosphate aldolase, class II: B4V02_24565.
5) Glycerone phosphate <=> D-Glyceraldehyde 3-phosphate. D-Glyceraldehyde 3-phosphate <=> Glycerone phosphate (R01015, EC 5.3.1.1). Catalysed by triosephosphate isomerase (TIM): B4V02_24295.
6) D-Glyceraldehyde 3-phosphate <=> 3-Phospho-D-glyceroyl phosphate. D-Glyceraldehyde 3-phosphate + Orthophosphate + NAD+ <=> 3-Phospho-D-glyceroyl phosphate + NADH + H+ (R01061, EC 1.2.1.12). Catalysed by glyceraldehyde 3-phosphate dehydrogenase (phosphorylating): B4V02_24305.
7) 3-Phospho-D-glyceroyl phosphate <=> 3-Phospho-D-glycerate. ATP + 3-Phospho-D-glycerate <=> ADP + 3-Phospho-D-glyceroyl phosphate (R01512, EC 2.7.2.3). Catalysed by phosphoglycerate kinase: B4V02_24300.
8) 3-Phospho-D-glycerate <=> 2-Phospho-D-glycerate. 2-Phospho-D-glycerate <=> 3-Phospho-D-glycerate (R01518, EC 5.4.2.11, 5.4.2.12). Catalysed by 2,3-bisphosphoglycerate-dependent phosphoglycerate mutase: gpmA (B4V02_01010); 2,3-bisphosphoglycerate-independent phosphoglycerate mutase: B4V02_24290.
9) 2-Phospho-D-glycerate <=> Phosphoenolpyruvate. 2-Phospho-D-glycerate <=> Phosphoenolpyruvate + H2O (R00658, EC 4.2.1.11). Catalysed by enolase 1/2/3: B4V02_24285.
10) Phosphoenolpyruvate => Pyruvate. ATP + Pyruvate <=> ADP + Phosphoenolpyruvate (R00200, EC 2.7.1.40). Catalysed by pyruvate kinase: B4V02_17075, B4V02_23575.

[Pyruvate oxidation, pyruvate => acetyl-CoA (module M00307, complete in this genome)]
1) Pyruvate + Thiamin diphosphate => 2-(alpha-Hydroxyethyl)thiamine diphosphate. Pyruvate + Thiamin diphosphate <=> 2-(alpha-Hydroxyethyl)thiamine diphosphate + CO2 (R00014, EC 1.2.4.1). Catalysed by pyruvate dehydrogenase E1 component subunit alpha: B4V02_11505; pyruvate dehydrogenase E1 component subunit beta: B4V02_11510.
2) 2-(alpha-Hydroxyethyl)thiamine diphosphate + Enzyme N6-(lipoyl)lysine <=> [Dihydrolipoyllysine-residue acetyltransferase] S-acetyldihydrolipoyllysine + Thiamin diphosphate (R03270, EC 1.2.4.1). Catalysed by pyruvate dehydrogenase E1 component subunit alpha: B4V02_11505; pyruvate dehydrogenase E1 component subunit beta: B4V02_11510.
3) [Dihydrolipoyllysine-residue acetyltransferase] S-acetyldihydrolipoyllysine <=> Acetyl-CoA + Enzyme N6-(dihydrolipoyl)lysine. Acetyl-CoA + Enzyme N6-(dihydrolipoyl)lysine <=> CoA + [Dihydrolipoyllysine-residue acetyltransferase] S-acetyldihydrolipoyllysine (R02569, EC 2.3.1.12). Catalysed by pyruvate dehydrogenase E2 component (dihydrolipoyllysine-residue acetyltransferase): B4V02_11515.
- Alternative to steps 1-3: Pyruvate => Acetyl-CoA. Pyruvate + CoA + NAD+ <=> Acetyl-CoA + CO2 + NADH + H+ (R00209, EC 1.2.1.104). Catalysed by pyruvate dehydrogenase E1 component subunit alpha: B4V02_11505; pyruvate dehydrogenase E1 component subunit beta: B4V02_11510; dihydrolipoyl dehydrogenase: B4V02_10135, B4V02_11520, B4V02_16840; pyruvate dehydrogenase E2 component (dihydrolipoyllysine-residue acetyltransferase): B4V02_11515. Alternatively: 2 Reduced ferredoxin + Acetyl-CoA + CO2 + 2 H+ <=> 2 Oxidized ferredoxin + Pyruvate + CoA (R01196, EC 1.2.7.1). Catalysed by pyruvate ferredoxin oxidoreductase alpha subunit: B4V02_10260; pyruvate ferredoxin oxidoreductase gamma subunit: B4V02_10255.
4) Enzyme N6-(dihydrolipoyl)lysine <=> Enzyme N6-(lipoyl)lysine. Enzyme N6-(dihydrolipoyl)lysine + NAD+ <=> Enzyme N6-(lipoyl)lysine + NADH + H+ (R07618, EC 1.8.1.4). Catalysed by dihydrolipoyl dehydrogenase: B4V02_10135, B4V02_11520, B4V02_16840.

[Further reactions]
- D-Fructose 1,6-bisphosphate => D-Fructose 6-phosphate. D-Fructose 1,6-bisphosphate + H2O <=> D-Fructose 6-phosphate + Orthophosphate (R00762, EC 3.1.3.11). Catalysed by fructose-1,6-bisphosphatase II: B4V02_13775.
- alpha-D-Glucose <=> beta-D-Glucose (R01602, EC 5.1.3.3). Catalysed by aldose 1-epimerase: B4V02_04680, B4V02_11880.
- beta-D-Glucose => beta-D-Glucose 6-phosphate. ATP + beta-D-Glucose <=> ADP + beta-D-Glucose 6-phosphate (R01600, EC 2.7.1.2). Catalysed by glucokinase: B4V02_12535, B4V02_23275, B4V02_24355.
- alpha-D-Glucose 6-phosphate <=> beta-D-Glucose 6-phosphate (R02739, EC 5.3.1.9). Catalysed by glucose-6-phosphate isomerase: B4V02_18505.
- alpha-D-Glucose 6-phosphate <=> beta-D-Fructose 6-phosphate (R02740, EC 5.3.1.9). Catalysed by glucose-6-phosphate isomerase: B4V02_18505.
- Pyruvate <=> Phosphoenolpyruvate. ATP + Pyruvate + Orthophosphate <=> AMP + Phosphoenolpyruvate + Diphosphate (R00206, EC 2.7.9.1). Catalysed by pyruvate, orthophosphate dikinase: B4V02_23660.
- Acetate => Acetyl-CoA. ATP + Acetate + CoA <=> AMP + Diphosphate + Acetyl-CoA (R00235, EC 6.2.1.1). Catalysed by acetyl-CoA synthetase: B4V02_09480, B4V02_13245.
- Acetaldehyde <=> Acetate. Acetaldehyde + NAD+ + H2O <=> Acetate + NADH + H+ (R00710, EC 1.2.1.3). Catalysed by aldehyde dehydrogenase (NAD+): B4V02_24840.
- (S)-Lactate <=> Pyruvate. (S)-Lactate + NAD+ <=> Pyruvate + NADH + H+ (R00703, EC 1.1.1.27). Catalysed by L-lactate dehydrogenase: B4V02_11805, B4V02_22795.
- Ethanol <=> Acetaldehyde. Ethanol + NADP+ <=> Acetaldehyde + NADPH + H+ (R00746, EC 1.1.1.2). Catalysed by alcohol dehydrogenase (NADP+): B4V02_12150, B4V02_13035.
- Ethanol <=> Acetaldehyde. Ethanol + NAD+ <=> Acetaldehyde + NADH + H+ (R00754, EC 1.1.1.1). Catalysed by acetaldehyde dehydrogenase / alcohol dehydrogenase: B4V02_09885; alcohol dehydrogenase, propanol-preferring: B4V02_23625; alcohol dehydrogenase: B4V02_21555.
- D-Glucose 1-phosphate <=> alpha-D-Glucose 6-phosphate (R00959, EC 5.4.2.2). Catalysed by phosphoglucomutase: B4V02_02080.
- D-Glucose => alpha-D-Glucose 6-phosphate. Protein N(pi)-phospho-L-histidine + D-Glucose <=> Protein histidine + alpha-D-Glucose 6-phosphate (R02738, EC 2.7.1.199). Catalysed by sugar PTS system EIIA component: B4V02_24680; glucose PTS system EIICBA or EIICB component: B4V02_06675, B4V02_09435.
- Salicin => Salicin 6-phosphate. Protein N(pi)-phospho-L-histidine + Salicin <=> Protein histidine + Salicin 6-phosphate (R04394, EC 2.7.1.-). Catalysed by sugar PTS system EIIA component: B4V02_24680.
- Salicin 6-phosphate => beta-D-Glucose 6-phosphate. Salicin 6-phosphate + H2O <=> Salicyl alcohol + beta-D-Glucose 6-phosphate (R05134, EC 3.2.1.86). Catalysed by 6-phospho-beta-glucosidase: B4V02_05570; 6-phospho-beta-glucosidase: B4V02_00515, B4V02_03310, B4V02_04565, B4V02_05770, B4V02_07510, B4V02_13185, B4V02_13500, B4V02_13885, B4V02_13905, B4V02_16755, B4V02_17920, B4V02_22030.
- Arbutin => Arbutin 6-phosphate. Protein N(pi)-phospho-L-histidine + Arbutin <=> Protein histidine + Arbutin 6-phosphate (R05132, EC 2.7.1.-). Catalysed by sugar PTS system EIIA component: B4V02_24680.
- Arbutin 6-phosphate => beta-D-Glucose 6-phosphate. Arbutin 6-phosphate + H2O <=> Hydroquinone + beta-D-Glucose 6-phosphate (R05133, EC 3.2.1.86). Catalysed by 6-phospho-beta-glucosidase: B4V02_05570; 6-phospho-beta-glucosidase: B4V02_00515, B4V02_03310, B4V02_04565, B4V02_05770, B4V02_07510, B4V02_13185, B4V02_13500, B4V02_13885, B4V02_13905, B4V02_16755, B4V02_17920, B4V02_22030.

[Compounds on the reference map, across all species]
Pyruvate; Acetyl-CoA; D-Glucose; Acetate; Oxaloacetate; Thiamin diphosphate; Phosphoenolpyruvate; Acetaldehyde; D-Fructose 6-phosphate; D-Glucose 1-phosphate; Glycerone phosphate; D-Glyceraldehyde 3-phosphate; (S)-Lactate; 3-Phospho-D-glycerate; beta-D-Glucose; 3-Phospho-D-glyceroyl phosphate; alpha-D-Glucose; D-Fructose 1,6-bisphosphate; Ethanol; 2-Phospho-D-glycerate; alpha-D-Glucose 6-phosphate; 2,3-Bisphospho-D-glycerate; beta-D-Glucose 6-phosphate; Salicin; 2-(alpha-Hydroxyethyl)thiamine diphosphate; Arbutin; Arbutin 6-phosphate; Salicin 6-phosphate; Enzyme N6-(lipoyl)lysine; Enzyme N6-(dihydrolipoyl)lysine; [Dihydrolipoyllysine-residue acetyltransferase] S-acetyldihydrolipoyllysine

[Modules complete in this genome]
- Glycolysis, core module involving three-carbon compounds (M00002)
- Glycolysis (Embden-Meyerhof pathway), glucose => pyruvate (M00001)
- Pyruvate oxidation, pyruvate => acetyl-CoA (M00307)

[Related pathways]
- Citrate cycle (TCA cycle); Pentose phosphate pathway; Starch and sucrose metabolism; Pyruvate metabolism; Propanoate metabolism; Carbon fixation by Calvin cycle
